L-threonine biosynthesis in Actinomyces glycerinitolerans

Class: Amino-acid biosynthesis. Proteins placed by automatic annotation (unreviewed entries).

Sub-pathway: L-threonine from L-aspartate
Step 1 of 5: aspartate kinase (EC 2.7.2.4). Genes: ACGLYG10_3035 (A0A1M4S3R5)
  L-aspartate + ATP = 4-phospho-L-aspartate + ADP [RHEA:23776]
Step 2 of 5: aspartate-semialdehyde dehydrogenase (EC 1.2.1.11). Genes: asd (ACGLYG10_3036, A0A1M4S3K8)
  L-aspartate 4-semialdehyde + phosphate + NADP(+) = 4-phospho-L-aspartate + NADPH + H(+) [RHEA:24284]
Step 3 of 5: homoserine dehydrogenase (EC 1.1.1.3). Genes: ACGLYG10_0082 (A0A1M4RV77)
  L-homoserine + NAD(+) = L-aspartate 4-semialdehyde + NADH + H(+) [RHEA:15757]
  L-homoserine + NADP(+) = L-aspartate 4-semialdehyde + NADPH + H(+) [RHEA:15761]
Step 4 of 5: homoserine kinase (EC 2.7.1.39). Genes: thrB (ACGLYG10_0081, A0A1M4RV67)
  L-homoserine + ATP = O-phospho-L-homoserine + ADP + H(+) [RHEA:13985]
